# Riboflavin metabolism - Bifidobacterium adolescentis ATCC 15703
KEGG pathway bad00740
Organism: Bifidobacterium adolescentis ATCC 15703 (Prokaryotes > Bacteria > Actinomycetota > Bifidobacterium)
Projected from a reference pathway through KEGG orthologs, so not all of it need apply to this organism.
Class: Metabolism > Metabolism of cofactors and vitamins

Reactions
  2,5-Diamino-6-(5-phospho-D-ribosylamino)pyrimidin-4(3H)-one => 5-Amino-6-(5'-phosphoribosylamino)uracil. 2,5-Diamino-6-(5-phospho-D-ribosylamino)pyrimidin-4(3H)-one + H2O <=> 5-Amino-6-(5'-phosphoribosylamino)uracil + Ammonia (R03459, EC 3.5.4.26). Catalysed by diaminohydroxyphosphoribosylaminopyrimidine deaminase / 5-amino-6-(5-phosphoribosylamino)uracil reductase: ribD (BAD_0418).
  5-Amino-6-(5'-phosphoribosylamino)uracil => 5-Amino-6-(5'-phospho-D-ribitylamino)uracil. 5-Amino-6-(5'-phospho-D-ribitylamino)uracil + NADP+ <=> 5-Amino-6-(5'-phosphoribosylamino)uracil + NADPH + H+ (R03458, EC 1.1.1.193). Catalysed by diaminohydroxyphosphoribosylaminopyrimidine deaminase / 5-amino-6-(5-phosphoribosylamino)uracil reductase: ribD.
  Riboflavin => FMN. ATP + Riboflavin <=> ADP + FMN (R00549, EC 2.7.1.26). Catalysed by riboflavin kinase / FMN adenylyltransferase: ribF (BAD_0357).
  FMN => FAD. ATP + FMN <=> Diphosphate + FAD (R00161, EC 2.7.7.2). Catalysed by riboflavin kinase / FMN adenylyltransferase: ribF.
  FMN => Reduced FMN. Reduced FMN + NADP+ <=> FMN + NADPH + H+ (R05706, EC 1.5.1.38). Catalysed by FMN reductase (NADPH): BAD_1568.
  Dimethylallyl diphosphate => Dimethylallyl phosphate. Dimethylallyl diphosphate + H2O <=> Dimethylallyl phosphate + Orthophosphate (R12896, EC 3.6.1.-). Catalysed by ADP-ribose diphosphatase: BAD_0682.
  Prenol => Dimethylallyl phosphate. Prenol + ATP <=> Dimethylallyl phosphate + ADP (R12897, EC 2.7.1.-). Catalysed by hydroxyethylthiazole kinase: thiM (BAD_1144).
